A KEGG organism pathway
Organism: Aquihabitans daechungensis (Prokaryotes > Bacteria > Actinomycetota > Aquihabitans)
Projected from a reference pathway through KEGG orthologs, so not all of it need apply to this organism.
Only part of this genome's gene assignments is listed here.

Genes
- rpoZ (ACE2AJ_02310): DNA-directed RNA polymerase subunit omega [K03060; EC 2.7.7.6]

Name of this pathway: RNA polymerase - Aquihabitans daechungensis
KEGG pathway adae03020
Class: Genetic Information Processing > Transcription
